Mro
Organism: Mus musculus (translated from human by orthology)
Evidence: text mining, prediction, high-throughput screens or automatic expansion of pathway diagrams; not curated as such by hand
Identifier: D3Z0V1

Text-mined or predicted regulation:
- Transcription factors without a cited paper, each regulates transcription of Mro: Ctcf [ENCODE-proximal, HOCOMOCO, PAZAR, DoRothEA confidence C]; Fos, Foxa1, Hnf4a [PAZAR, DoRothEA confidence D]; Maff, Mafk, Rad21 [ENCODE-proximal]